Organism: Cognaticolwellia beringensis NB097-1, genome GCF_002076895.1 (Gammaproteobacteria); 11 of 12 orthologous groups of one pathway present.

- ArgA, N-acetylglutamate synthase (COG1246; EC 2.3.1.1): B5D82_RS09135 (WP_081150997.1, 653 aa), B5D82_RS09140 (WP_081150999.1, 435 aa)
  L-glutamate + acetyl-CoA = N-acetyl-L-glutamate + CoA + H(+)
- ArgB, N-acetylglutamate kinase (COG0548; EC 2.7.2.8): B5D82_RS09120 (WP_081150993.1, 263 aa), B5D82_RS09140 (WP_081150999.1, 435 aa)
  N-acetyl-L-glutamate + ATP = N-acetyl-L-glutamyl 5-phosphate + ADP
- ArgC, N-acetyl-gamma-glutamylphosphate reductase (COG0002; EC 1.2.1.38): B5D82_RS09115 (WP_081154427.1, 346 aa)
  N-acetyl-L-glutamate 5-semialdehyde + phosphate + NADP(+) = N-acetyl-L-glutamyl 5-phosphate + NADPH + H(+)
- ArgD, Acetylornithine aminotransferase (COG0160; EC 2.6.1.11): B5D82_RS13855 (WP_081152338.1, 427 aa), B5D82_RS14375 (WP_081152474.1, 781 aa)
  N(2)-acetyl-L-ornithine + 2-oxoglutarate = N-acetyl-L-glutamate 5-semialdehyde + L-glutamate
- ArgD, Acetylornithine aminotransferase (COG4992; EC 2.6.1.11;EC 2.6.1.17): B5D82_RS07070 (WP_081150260.1, 404 aa)
  N(2)-acetyl-L-ornithine + 2-oxoglutarate = N-acetyl-L-glutamate 5-semialdehyde + L-glutamate; N-succinyl-(2S,6S)-2,6-diaminopimelate + 2-oxoglutarate = (S)-2-succinylamino-6-oxoheptanedioate + L-glutamate
- ArgE, Acetylornithine deacetylase (COG0624; EC 3.5.1.16): B5D82_RS02595 (WP_245807543.1, 510 aa), B5D82_RS09110 (WP_081150991.1, 386 aa), B5D82_RS19245 (WP_081154047.1, 382 aa)
  N(2)-acetyl-L-ornithine + H2O = L-ornithine + acetate
- CarA, Carbamoylphosphate synthase small subunit (COG0505; EC 6.3.5.5): B5D82_RS05635 (WP_081149863.1, 381 aa)
  hydrogencarbonate + L-glutamine + 2 ATP + H2O = carbamoyl phosphate + L-glutamate + 2 ADP + phosphate + 2 H(+)
- CarB, Carbamoylphosphate synthase large subunit (COG0458; EC 6.3.5.5): B5D82_RS05640 (WP_081149864.1, 1072 aa)
  hydrogencarbonate + L-glutamine + 2 ATP + H2O = carbamoyl phosphate + L-glutamate + 2 ADP + phosphate + 2 H(+)
- ArgF, Ornithine carbamoyltransferase (COG0078; EC 2.1.3.3): B5D82_RS09125 (WP_081154429.1, 302 aa)
  carbamoyl phosphate + L-ornithine = L-citrulline + phosphate + H(+)
- ArgG, Argininosuccinate synthase (COG0137; EC 6.3.4.5): B5D82_RS09130 (WP_081150995.1, 414 aa)
  L-citrulline + L-aspartate + ATP = 2-(N(omega)-L-arginino)succinate + AMP + diphosphate + H(+)
- ArgH, Argininosuccinate lyase (COG0165; EC 4.3.2.1): B5D82_RS09135 (WP_081150997.1, 653 aa)
  2-(N(omega)-L-arginino)succinate = fumarate + L-arginine
Not found in this genome: ArgJ (COG1364)

Pathway or system: Arginine biosynthesis.
